Alpha-ribazole biosynthesis in Acinetobacter bouvetii DSM 14964 = CIP 107468

Class: Nucleoside biosynthesis. Proteins placed by automatic annotation (unreviewed entries).

Sub-pathway: alpha-ribazole from 5,6-dimethylbenzimidazole
Step 1 of 2: nicotinate-nucleotide--dimethylbenzimidazole phosphoribosyltransferase (EC 2.4.2.21). Genes: cobT (F941_01453, N9DQF6)
  5,6-dimethylbenzimidazole + nicotinate beta-D-ribonucleotide = alpha-ribazole 5'-phosphate + nicotinate + H(+) [RHEA:11196]
